Organism: Prochlorococcus marinus str. MIT 9301. Proteins placed by automatic annotation (unreviewed entries).

Sub-pathway: sulfite from sulfate
Step 2 of 3: adenylyl-sulfate kinase (EC 2.7.1.25). Genes: cysC (P9301_01861, A3PAN4)
  adenosine 5'-phosphosulfate + ATP = 3'-phosphoadenylyl sulfate + ADP + H(+) [RHEA:24152]
Step 3 of 3: phosphoadenylyl-sulfate reductase (thioredoxin) (EC 1.8.4.8). Genes: cysH (P9301_00931, A3PAE1)
  [thioredoxin]-disulfide + sulfite + adenosine 3',5'-bisphosphate + 2 H(+) = [thioredoxin]-dithiol + 3'-phosphoadenylyl sulfate [RHEA:11724]

Pathway: hydrogen sulfide biosynthesis (sulfur metabolism) in Prochlorococcus marinus str. MIT 9301.
